Lipoprotein biosynthesis (N-acyl transfer) in Borreliella bissettiae DN127

Class: Protein modification. Proteins placed by automatic annotation (unreviewed entries).

Member: apolipoprotein N-acyltransferase (EC 2.3.1.269). Genes: lnt (BbiDN127_0236, G0AL45)
  N-terminal S-1,2-diacyl-sn-glyceryl-L-cysteinyl-[lipoprotein] + a glycerophospholipid = N-acyl-S-1,2-diacyl-sn-glyceryl-L-cysteinyl-[lipoprotein] + a 2-acyl-sn-glycero-3-phospholipid + H(+) [RHEA:48228]
